AMP biosynthesis via salvage pathway in Salipiger profundus

Class: Purine metabolism. Proteins placed by automatic annotation (unreviewed entries).

Sub-pathway: AMP from ADP
Step 1 of 1: adenylate kinase (EC 2.7.4.3). Genes: adk (Ga0080559_TMP2302, A0A1U7D4R9), adk (Ga0080559_TMP4578, A0A1U7DB22)
  AMP + ATP = 2 ADP [RHEA:12973]

Sub-pathway: AMP from adenine
Step 1 of 1: adenine phosphoribosyltransferase (EC 2.4.2.7). Genes: apt (Ga0080559_TMP3209, A0A1U7D7F7)
  AMP + diphosphate = 5-phospho-alpha-D-ribose 1-diphosphate + adenine [RHEA:16609]
